Ligand: Pag.B01G002485.5.v3.1
Organism: Populus alba x Populus glandulosa

Receptors in cell-cell communication lists:
- Pag.A01G004503.1.v3.1: listed by PlantPhoneDB; from orthologs
- Pag.A01G004503.3.v3.1: listed by PlantPhoneDB; from orthologs
- Pag.A05G000556.1.v3.1: listed by PlantPhoneDB; from orthologs
- Pag.A05G001455.1.v3.1: listed by PlantPhoneDB; from orthologs
- Pag.A09G001158.1.v3.1: listed by PlantPhoneDB; from orthologs
- Pag.A13G000071.1.v3.1: listed by PlantPhoneDB; from orthologs
- Pag.A17G000030.1.v3.1: listed by PlantPhoneDB; from orthologs
- Pag.B01G004278.1.v3.1: listed by PlantPhoneDB; from orthologs
- Pag.B01G004717.3.v3.1: listed by PlantPhoneDB; from orthologs
- Pag.B01G004717.4.v3.1: listed by PlantPhoneDB; from orthologs
- Pag.B04G000805.1.v3.1: listed by PlantPhoneDB; from orthologs
- Pag.B05G000556.1.v3.1: listed by PlantPhoneDB; from orthologs
- Pag.B05G001461.1.v3.1: listed by PlantPhoneDB; from orthologs
- Pag.B09G001217.1.v3.1: listed by PlantPhoneDB; from orthologs
- Pag.B13G000457.1.v3.1: listed by PlantPhoneDB; from orthologs
- Pag.B16G000061.1.v3.1: listed by PlantPhoneDB; from orthologs